EMBL GEMs Ectothiorhodospira mobilis DSM 4180: Arginine and proline metabolism
Organism: Ectothiorhodospira mobilis DSM 4180
29 reactions and 22 genes.
The model file names no subsystems; reactions are grouped by the subsystem or pathway that their identifiers have in BiGG, VMH, KEGG or MetaCyc, so a group may be only a fragment of its pathway.

- N2-Acetyl-L-ornithine + H2O -> Acetate + Ornithine in the cytosol. Acetylornithine deacetylase (EC 3.5.1.16), encoded by WP_090486349.1.
- Carbamoyl phosphate + Ornithine <-> L-Citrulline + H+ + Phosphate in the cytosol. Ornithine carbamoyltransferase (EC 2.1.3.3), encoded by WP_090486086.1.
- L-Aspartate + ATP + L-Citrulline -> AMP + N(omega)-(L-Arginino)succinate + H+ + Diphosphate in the cytosol. Argininosuccinate synthase (EC 6.3.4.5), encoded by WP_090486638.1.
- N(omega)-(L-Arginino)succinate <-> L-Arginine + Fumarate in the cytosol. Argininosuccinate lyase (EC 4.3.2.1), encoded by WP_090484596.1.
- L-Arginine + H+ -> Agmatine + CO2 in the cytosol. Arginine decarboxylase (EC 4.1.1.19), encoded by WP_090484771.1.
- Agmatine + H2O -> Putrescine + Urea in the cytosol. Agmatinase (EC 3.5.3.11), no gene assigned.
- S-Adenosylmethioninamine + Putrescine -> 5-Methylthioadenosine + H+ + Spermidine in the cytosol. Spermidine synthase (EC 2.5.1.16), no gene assigned.
- 5-Methylthioadenosine + Phosphate -> Adenine + 5-Methylthio-5-deoxy-D-ribose 1-phosphate in the cytosol. 5  methylthioadenosine phosphorylase (EC 2.4.2.28), encoded by WP_090483508.1.
- 5-Methylthio-5-deoxy-D-ribose 1-phosphate <-> 5-Methylthio-5-deoxy-D-ribulose 1-phosphate in the cytosol. 5-methylthioribose-1-phosphate isomerase (EC 5.3.1.23), encoded by WP_090483485.1.
- 5-Methylthio-5-deoxy-D-ribulose 1-phosphate -> H2O + 2,3-diketo-5-methylthio-1-phosphopentane in the cytosol. 5-Methylthio-5-deoxy-D-ribulose 1-phosphate dehydratase (EC 4.2.1.109), no gene assigned.
- 3 H2O + 2 Nicotinamide adenine dinucleotide + 2,3-diketo-5-methylthio-1-phosphopentane -> Formate + 4 H+ + 2 Nicotinamide adenine dinucleotide - reduced + Phosphate + 2-keto-4-methylthiobutyrate in the cytosol. 2,3-diketo-5-methylthio-1-phosphopentane degradation reaction, no gene assigned.
- L-Glutamate + 2-keto-4-methylthiobutyrate -> 2-Oxoglutarate + L-Methionine in the cytosol. 2-keto-4-methylthiobutyrate transamination (EC 2.6.1.5, 2.6.1.57), no gene assigned.
- 4-Aminobutanoate + 2-Oxoglutarate -> L-Glutamate + Succinic semialdehyde in the cytosol. 4-aminobutyrate transaminase (EC 2.6.1.19), encoded by WP_090486088.1.
- Acetyl-CoA + L-Glutamate -> N-Acetyl-L-glutamate + Coenzyme A + H+ in the cytosol. N-acetylglutamate synthase (EC 2.3.1.1), encoded by WP_090484966.1 or WP_090486352.1.
- N-Acetyl-L-glutamate + ATP -> N-Acetyl-L-glutamyl 5-phosphate + ADP in the cytosol. Acetylglutamate kinase (EC 2.7.2.8), encoded by WP_090484857.1.
- N-Acetyl-L-glutamate 5-semialdehyde + Nicotinamide adenine dinucleotide phosphate + Phosphate <-> N-Acetyl-L-glutamyl 5-phosphate + H+ + Nicotinamide adenine dinucleotide phosphate - reduced in the cytosol. N-acetyl-g-glutamyl-phosphate reductase (EC 1.2.1.38), encoded by WP_090483161.1.
- N2-Acetyl-L-ornithine + 2-Oxoglutarate <-> N-Acetyl-L-glutamate 5-semialdehyde + L-Glutamate in the cytosol. Acetylornithine transaminase (EC 2.6.1.11), encoded by WP_090486088.1.
- ATP + L-Glutamate -> ADP + L-Glutamate 5-phosphate in the cytosol. Glutamate 5-kinase (EC 2.7.2.11), encoded by WP_090483400.1.
- L-Glutamate 5-phosphate + H+ + Nicotinamide adenine dinucleotide phosphate - reduced -> L-Glutamate 5-semialdehyde + Nicotinamide adenine dinucleotide phosphate + Phosphate in the cytosol. Glutamate-5-semialdehyde dehydrogenase (EC 1.2.1.41), encoded by WP_090486153.1.
- L-Glutamate 5-semialdehyde -> 1-Pyrroline-5-carboxylate + H+ + H2O in the cytosol. L-glutamate 5-semialdehyde dehydratase (spontaneous), spontaneous (no gene).
- 1-Pyrroline-5-carboxylate + 2 H2O + Nicotinamide adenine dinucleotide -> L-Glutamate + H+ + Nicotinamide adenine dinucleotide - reduced in the cytosol. 1-pyrroline-5-carboxylate dehydrogenase (EC 1.5.1.12), encoded by WP_090483501.1.
- 1-Pyrroline-5-carboxylate + 2 H+ + Nicotinamide adenine dinucleotide phosphate - reduced -> Nicotinamide adenine dinucleotide phosphate + L-Proline in the cytosol. Pyrroline-5-carboxylate reductase (EC 1.5.1.2), encoded by WP_090486818.1.
- Flavin adenine dinucleotide oxidized + L-Proline -> 1-Pyrroline-5-carboxylate + Flavin adenine dinucleotide reduced + H+ in the cytosol. Proline dehydrogenase (EC 1.5.99.8), encoded by WP_090483501.1.
- H2O + Nicotinamide adenine dinucleotide + Succinic semialdehyde -> 2 H+ + Nicotinamide adenine dinucleotide - reduced + Succinate in the cytosol. Succinate-semialdehyde dehydrogenase (NAD) (EC 1.2.1.24), encoded by WP_090485037.1.
- H2O + Nicotinamide adenine dinucleotide phosphate + Succinic semialdehyde -> 2 H+ + Nicotinamide adenine dinucleotide phosphate - reduced + Succinate in the cytosol. Succinate-semialdehyde dehydrogenase (NADP) (EC 1.2.1.79), encoded by WP_090485037.1.
- S-Adenosyl-L-methionine + H+ -> S-Adenosylmethioninamine + CO2 in the cytosol. Adenosylmethionine decarboxylase (EC 4.1.1.50), no gene assigned.
- H2O + L-Prolinylglycine -> Glycine + L-Proline in the cytosol. Aminopeptidase (pro-gly), encoded by WP_090483222.1 or WP_090483631.1 or WP_090483873.1.
- L-Arginine + H+ -> Agmatine + CO2 in the periplasm. Arginine decarboxylase (EC 4.1.1.19), encoded by WP_090484771.1.
- 2 ATP + L-Glutamine + H2O + Bicarbonate -> 2 ADP + Carbamoyl phosphate + L-Glutamate + 2 H+ + Phosphate in the cytosol. Carbamoyl-phosphate synthase (glutamine-hydrolysing) (EC 6.3.5.5), encoded by WP_090483796.1 or WP_090483906.1 or (WP_090483796.1 and WP_090483906.1).